Na+-translocating NADH dehydrogenase in Flammeovirga MY04

Genome GCF_001682195.2 (Bacteroidota); 6 of 7 orthologous groups present.

- NqrA, Na+-transporting NADH:ubiquinone oxidoreductase, subunit NqrA (COG1726; EC 7.2.1.1): MY04_RS08720 (WP_066208704.1, 452 aa)
- NqrB, Na+-transporting NADH:ubiquinone oxidoreductase, subunit NqrB (COG1805; EC 7.2.1.1): MY04_RS08715 (WP_066208702.1, 422 aa)
- NqrC, Na+-transporting NADH:ubiquinone oxidoreductase, subunit NqrC (COG2869; EC 7.2.1.1): MY04_RS08710 (WP_066208700.1, 249 aa)
- NqrD, Na+-transporting NADH:ubiquinone oxidoreductase, subunit NqrD (COG1347; EC 7.2.1.1): MY04_RS08705 (WP_066208699.1, 215 aa)
- NqrE, Na+-transporting NADH:ubiquinone oxidoreductase, subunit NqrE (COG2209; EC 7.2.1.1): MY04_RS08700 (WP_066208697.1, 203 aa)
- NqrF, Na+-transporting NADH:ubiquinone oxidoreductase, subunit NqrF (COG2871; EC 7.2.1.1): MY04_RS09690 (WP_066209054.1, 436 aa)
Not found in this genome: NqrM (COG2991)
